MapMan bin: Protein homeostasis > autophagy > phagophore expansion > ATG12-ATG5-ATG16 conjugation system > regulatory factor (ATG5)
Species: Trochodendron aralioides
Database: MapMan bin assignment (PLAZA 5.0)
Identifier: 19.3.3.3.2
Parent bin: Protein homeostasis > autophagy > phagophore expansion > ATG12-ATG5-ATG16 conjugation system

Genes assigned to this bin (2):
- TAR629G0059
- TAR629G1722
